A KEGG organism pathway
Organism: Chelativorans sp. AA-79 (Prokaryotes > Bacteria > Alphaproteobacteria > Chelativorans)
Projected from a reference pathway through KEGG orthologs, so not all of it need apply to this organism.

Interactions and regulation (reference wiring, genes placed by orthology)
  Key: -> activation, -| inhibition, => induced expression, =| repressed expression, --- binding, -+- dissociation, ..> indirect effect, -/- lost interaction, ... state change.
  PVE73_03830 [MMAB] -> Cob(II)alamin (binding/association)
  Cobamide coenzyme -> scpA/PVE73_16880 [MUT]

Genes
  PVE73_03830: cob(I)yrinic acid a,c-diamide adenosyltransferase [K00798; EC 2.5.1.17]
  PVE73_16880: methylmalonyl-CoA mutase family protein [K01847; EC 5.4.99.2]
  scpA (PVE73_16885): methylmalonyl-CoA mutase [K01847; EC 5.4.99.2]
  PVE73_11090: methyltetrahydrofolate cobalamin methyltransferase [K00548; EC 2.1.1.13]
  bmt (PVE73_11135): betaine--homocysteine S-methyltransferase [K00548; EC 2.1.1.13]

The pathway described above: Cobalamin transport and metabolism - Chelativorans sp. AA-79
KEGG pathway chea04980
Class: Organismal Systems > Digestive system
